Methionine biosynthesis in Anaerostipes hadrus BPB5

Genome GCF_001998765.1 (Clostridia); 8 of 10 orthologous groups present.

- ThrA, Homoserine dehydrogenase (COG0460; EC 1.1.1.3): DO83_RS09960 (WP_009203997.1, 428 aa)
- MetA, Homoserine O-succinyltransferase (COG1897; EC 2.3.1.46): DO83_RS10645 (WP_008390569.1, 305 aa)
- MetC, Cystathionine gamma-synthase (COG0626; EC 2.5.1.48): DO83_RS08125 (WP_022091206.1, 385 aa)
- MET17, O-acetylhomoserine sulfhydrylase (COG2873; EC 2.5.1.49): DO83_RS00620 (WP_077325154.1, 427 aa), DO83_RS13790 (WP_008391393.1, 431 aa)
- MetE, Methionine synthase II (cobalamin-independent) (COG0620; EC 2.1.1.14): DO83_RS09375 (WP_077326625.1, 368 aa), DO83_RS14965 (WP_008391103.1, 372 aa)
- MetH1, Methionine synthase I (cobalamin-dependent), methyltransferase domain (COG0646; EC 2.1.1.13): DO83_RS02915 (WP_009204162.1, 791 aa)
- MetH2, Methionine synthase I, cobalamin-binding domain (COG1410; EC 2.1.1.13): DO83_RS02915 (WP_009204162.1, 791 aa)
- MetK, S-adenosylmethionine synthetase (COG0192; EC 2.5.1.6): DO83_RS06925 (WP_055160616.1, 393 aa)
Not found in this genome: MET2 (COG2021), MetK2 (COG1812)
